Proline degradation in Jeotgalicoccus saudimassiliensis 13MG44

Genome GCF_000756715.1 (Bacilli); 2 of 2 orthologous groups present.

- AdhE, Succinate-semialdehyde dehydrogenase (COG1012; EC 1.2.1.16): RZ44_RS05255 (WP_035809243.1, 513 aa), RZ44_RS05610 (WP_035809377.1, 459 aa), RZ44_RS06760 (WP_035809787.1, 475 aa), RZ44_RS07025 (WP_035809846.1, 453 aa), RZ44_RS07280 (WP_035809954.1, 506 aa)
  (1) succinate semialdehyde + NADP(+) + H2O = succinate + NADPH + 2 H(+). (2) succinate semialdehyde + NAD(+) + H2O = succinate + NADH + 2 H(+)
- PutA, Proline dehydrogenase (COG0506; EC 1.5.5.2): RZ44_RS05505 (WP_035809343.1, 328 aa)
  L-proline + a quinone = (S)-1-pyrroline-5-carboxylate + a quinol + H(+)
